Organism: Stenotrophomonas humi. Proteins placed by automatic annotation (unreviewed entries).

Sub-pathway: AMP from ADP
Step 1 of 1: adenylate kinase (EC 2.7.4.3). Genes: adk (ABB26_06805, A0A0R0C6K0)
  AMP + ATP = 2 ADP [RHEA:12973]

Sub-pathway: AMP from adenine
Step 1 of 1: adenine phosphoribosyltransferase (EC 2.4.2.7). Genes: apt (ABB26_01890, A0A0R0CLH3)
  AMP + diphosphate = 5-phospho-alpha-D-ribose 1-diphosphate + adenine [RHEA:16609]

Pathway: AMP biosynthesis via salvage pathway (purine metabolism) in Stenotrophomonas humi.
